# Coenzyme metabolism > tetrapyrrol biosynthesis

Organism: Schrenkiella parvula
Source: MapMan bin assignment (PLAZA 5.0)

Coenzyme metabolism > tetrapyrrol biosynthesis > 5-aminolevulinic acid formation (7):
Sp3g12370, Sp2g27120, Sp1g08600, Sp2g05310, Sp2g26660, Sp5g13290, Sp3g19180

Coenzyme metabolism > tetrapyrrol biosynthesis > uroporphyrinogen III formation (4):
Sp1g33510, Sp4g07760, Sp5g24850, Sp6g34680

Coenzyme metabolism > tetrapyrrol biosynthesis > siroheme biosynthesis (2):
Sp1g37040, Sp7g01080

Coenzyme metabolism > tetrapyrrol biosynthesis > protoporphyrin IX formation (6):
Sp1g02440, Sp2g26410, Sp3g13140, Sp4g42843, Sp6g01580, Sp6g03240

Coenzyme metabolism > tetrapyrrol biosynthesis > heme biosynthesis and modification (6):
Sp2g21690 Sp4g08120 Sp2g05300 Sp1g28220 Sp4g09160 Sp3g07570

Identifier: 7.12
Parent bin: Coenzyme metabolism
Child terms with annotated genes: Coenzyme metabolism > tetrapyrrol biosynthesis > 5-aminolevulinic acid formation (7); Coenzyme metabolism > tetrapyrrol biosynthesis > uroporphyrinogen III formation (4); Coenzyme metabolism > tetrapyrrol biosynthesis > siroheme biosynthesis (2); Coenzyme metabolism > tetrapyrrol biosynthesis > protoporphyrin IX formation (6); Coenzyme metabolism > tetrapyrrol biosynthesis > heme biosynthesis and modification (6)
